UMP biosynthesis via de novo pathway in Streptomyces chartreusis

Class: Pyrimidine metabolism. Proteins placed by automatic annotation (unreviewed entries).

Sub-pathway: (S)-dihydroorotate from bicarbonate
Step 1 of 3: carbamoyl-phosphate synthase (glutamine-hydrolyzing) (EC 6.3.5.5); glutaminase (EC 3.5.1.2). Genes: carA (HUT05_39575, A0A7H8THR5)
  hydrogencarbonate + L-glutamine + 2 ATP + H2O = carbamoyl phosphate + L-glutamate + 2 ADP + phosphate + 2 H(+) [RHEA:18633]
  L-glutamine + H2O = L-glutamate + NH4(+) [RHEA:15889]
Step 1 of 3: carbamoyl-phosphate synthase (glutamine-hydrolyzing) (EC 6.3.5.5); carbamoyl-phosphate synthase (ammonia) (EC 6.3.4.16). Genes: carB (HUT05_39580, A0A7H8THL4)
  hydrogencarbonate + L-glutamine + 2 ATP + H2O = carbamoyl phosphate + L-glutamate + 2 ADP + phosphate + 2 H(+) [RHEA:18633]
  hydrogencarbonate + NH4(+) + 2 ATP = carbamoyl phosphate + 2 ADP + phosphate + 2 H(+) [RHEA:18029]
Step 2 of 3: aspartate carbamoyltransferase (EC 2.1.3.2). Genes: pyrB (HUT05_39560, A0A7H8THD2)
  carbamoyl phosphate + L-aspartate = N-carbamoyl-L-aspartate + phosphate + H(+) [RHEA:20013]
Step 3 of 3: dihydroorotase (EC 3.5.2.3). Genes: pyrC (HUT05_39565, A0A7H8TIQ8)
  (S)-dihydroorotate + H2O = N-carbamoyl-L-aspartate + H(+) [RHEA:24296]

Sub-pathway: orotate from (S)-dihydroorotate (quinone route)
Step 1 of 1: dihydroorotate dehydrogenase (quinone) (EC 1.3.5.2). Genes: pyrD (HUT05_39585, A0A7H8THC6)
  (S)-dihydroorotate + a quinone = orotate + a quinol [RHEA:30187]

Sub-pathway: UMP from orotate
Step 1 of 2: orotate phosphoribosyltransferase (EC 2.4.2.10). Genes: pyrE (HUT05_22295, A0A7H8TA57)
  orotidine 5'-phosphate + diphosphate = orotate + 5-phospho-alpha-D-ribose 1-diphosphate [RHEA:10380]
Step 2 of 2: orotidine-5'-phosphate decarboxylase (EC 4.1.1.23). Genes: pyrF (HUT05_39590, A0A7H8TI00)
  orotidine 5'-phosphate + H(+) = UMP + CO2 [RHEA:11596]
